Poly-(R)-3-hydroxybutanoate biosynthesis in Halogranum rubrum

Class: Biopolymer metabolism. Proteins placed by automatic annotation (unreviewed entries).

Other members. Genes: SAMN04487950_0729 (A0A1I4BRL2), SAMN04487950_0730 (A0A1I4BSE9)
